A KEGG organism pathway
Organism: Dickeya aquatica (Prokaryotes > Bacteria > Enterobacteria > Dickeya)
Derived from the reference map by orthology, which does not show that the pathway is active here.

Interactions and regulation (reference wiring, genes placed by orthology):
Key: -> activation, -| inhibition, => induced expression, =| repressed expression, --- binding, -+- dissociation, ..> indirect effect, -/- lost interaction, ... state change.
cheA -> cheY; cheB; DAQ1742_01581 [cheV] (phosphorylation)
cheB -> cheD group (cheD, chmX, trg, DAQ1742_00136 [mcp], DAQ1742_01413 [mcp], DAQ1742_00538 [mcp], DAQ1742_03783 [mcp], DAQ1742_03607 [mcp], DAQ1742_00067 [mcp], DAQ1742_00130 [mcp], DAQ1742_00133 [mcp], DAQ1742_00135 [mcp], DAQ1742_00459 [mcp], DAQ1742_01391 [mcp], DAQ1742_02693 [mcp], DAQ1742_03732 [mcp], DAQ1742_02016 [mcp], DAQ1742_02017 [mcp], DAQ1742_02863 [mcp], DAQ1742_03011 [mcp], DAQ1742_03123 [mcp], DAQ1742_03261 [mcp], DAQ1742_02241 [tsr], DAQ1742_03616 [tsr], DAQ1742_03580 [tsr], DAQ1742_02134 [tsr], DAQ1742_03965 [tsr], DAQ1742_02541 [tar], DAQ1742_04357 [tar], DAQ1742_02403 [tar], DAQ1742_03610 [tar], DAQ1742_02160 [tar], DAQ1742_01426 [trg]); DAQ1742_02581 [aer]/DAQ1742_03563 [aer] (demethylation, inhibition)
DAQ1742_02581 [aer]/DAQ1742_03563 [aer] -> the complex of cheW + cheA
cheD group -> the complex of cheW + cheA
cheY ..> the complex of fliN + fliM + fliG
the complex of fliN + fliM + fliG ..> the complex of motA + motB
cheR -> cheD group; DAQ1742_02581 [aer]/DAQ1742_03563 [aer] (methylation, inhibition)
cheZ -| cheY (dephosphorylation)
fliN -| cheY (dephosphorylation)
D-Ribose -> rbsB
rbsB -> chmX/trg/DAQ1742_01426 [trg]
chmX/trg/DAQ1742_01426 [trg] -> the complex of cheW + cheA
D-Galactose -> mglB
mglB -> chmX/trg/DAQ1742_01426 [trg]
Dipeptide -> dppA
Serine -> DAQ1742_02241 [tsr] group (cheD, DAQ1742_02241 [tsr], DAQ1742_03616 [tsr], DAQ1742_03580 [tsr], DAQ1742_02134 [tsr], DAQ1742_03965 [tsr])
DAQ1742_02241 [tsr] group -> the complex of cheW + cheA
L-Aspartate -> DAQ1742_02541 [tar] group (DAQ1742_02541 [tar], DAQ1742_04357 [tar], DAQ1742_02403 [tar], DAQ1742_03610 [tar], DAQ1742_02160 [tar])
DAQ1742_02541 [tar] group -> the complex of cheW + cheA

Genes:
DAQ1742_00136: Methyl-accepting chemotaxis protein I (serine chemoreceptor protein) [K03406]
DAQ1742_01413: Methyl-accepting chemotaxis protein I (serine chemoreceptor protein) [K03406]
DAQ1742_00538: Methyl-accepting chemotaxis protein I (serine chemoreceptor protein) [K03406]
DAQ1742_03783: Methyl-accepting chemotaxis protein I (serine chemoreceptor protein) [K03406]
DAQ1742_03607: Methyl-accepting chemotaxis protein [K03406]
DAQ1742_00067: Methyl-accepting chemotaxis protein I (serine chemoreceptor protein) [K03406]
DAQ1742_00130: Methyl-accepting chemotaxis protein I (serine chemoreceptor protein) [K03406]
DAQ1742_00133: Methyl-accepting chemotaxis protein I (serine chemoreceptor protein) [K03406]
DAQ1742_00135: Methyl-accepting chemotaxis protein I (serine chemoreceptor protein) [K03406]
DAQ1742_00459: Methyl-accepting chemotaxis protein I (serine chemoreceptor protein) [K03406]
DAQ1742_01391: Methyl-accepting chemotaxis protein I (serine chemoreceptor protein) [K03406]
DAQ1742_02693: Methyl-accepting chemotaxis protein I (serine chemoreceptor protein) [K03406]
DAQ1742_03732: Methyl-accepting chemotaxis protein I (serine chemoreceptor protein) [K03406]
DAQ1742_02016: Methyl-accepting chemotaxis protein I (serine chemoreceptor protein) [K03406]
DAQ1742_02017: Methyl-accepting chemotaxis protein I (serine chemoreceptor protein) [K03406]
DAQ1742_02863: Methyl-accepting chemotaxis protein I (serine chemoreceptor protein) [K03406]
DAQ1742_03011: Methyl-accepting chemotaxis protein I (serine chemoreceptor protein) [K03406]
DAQ1742_03123: Methyl-accepting chemotaxis protein I (serine chemoreceptor protein) [K03406]
DAQ1742_03261: Methyl-accepting chemotaxis protein [K03406]
DAQ1742_02241: FIG00613814: hypothetical protein [K05874]
cheD (DAQ1742_01434): Methyl-accepting chemotaxis protein I (serine chemoreceptor protein) [K05874]
DAQ1742_03616: Methyl-accepting chemotaxis protein I (serine chemoreceptor protein) [K05874]
DAQ1742_03580: Methyl-accepting chemotaxis protein I (serine chemoreceptor protein) [K05874]
DAQ1742_02134: Methyl-accepting chemotaxis protein I (serine chemoreceptor protein) [K05874]
DAQ1742_03965: Methyl-accepting chemotaxis protein I (serine chemoreceptor protein) [K05874]
DAQ1742_02541: Methyl-accepting chemotaxis protein I (serine chemoreceptor protein) [K05875]
DAQ1742_04357: Methyl-accepting chemotaxis protein I (serine chemoreceptor protein) [K05875]
DAQ1742_02403: Methyl-accepting chemotaxis protein I (serine chemoreceptor protein) [K05875]
DAQ1742_03610: Methyl-accepting chemotaxis protein I (serine chemoreceptor protein) [K05875]
DAQ1742_02160: Methyl-accepting chemotaxis protein I (serine chemoreceptor protein) [K05875]
chmX (DAQ1742_03911): Methyl-accepting chemotaxis protein III (ribose and galactose chemoreceptor protein) [K05876]
trg (DAQ1742_00568): Methyl-accepting chemotaxis protein III (ribose and galactose chemoreceptor protein) [K05876]
DAQ1742_01426: Methyl-accepting chemotaxis protein III (ribose and galactose chemoreceptor protein) [K05876]
DAQ1742_02581: Aerotaxis sensor receptor protein [K03776]
DAQ1742_03563: Aerotaxis sensor receptor protein [K03776]
rbsB (DAQ1742_00009): Ribose ABC transport system, periplasmic ribose-binding protein RbsB (TC 3.A.1.2.1) [K10439]
mglB (DAQ1742_03083): Galactose/methyl galactoside ABC transport system, D-galactose-binding periplasmic protein MglB (TC 3.A.1.2.3) [K10540]
dppA (DAQ1742_01648): Dipeptide-binding ABC transporter, periplasmic substrate-binding component (TC 3.A.1.5.2) [K12368]
dppA (DAQ1742_00085): Dipeptide-binding ABC transporter, periplasmic substrate-binding component (TC 3.A.1.5.2) [K12368]
cheA (DAQ1742_01432): Signal transduction histidine kinase CheA [K03407; EC 2.7.13.3]
cheW (DAQ1742_01433): Positive regulator of CheA protein activity (CheW) [K03408]
cheY (DAQ1742_01437): Chemotaxis regulator-transmits chemoreceptor signals to flagelllar motor components CheY [K03413]
cheZ (DAQ1742_01438): Chemotaxis response-phosphatase CheZ [K03414]
cheB (DAQ1742_01436): Chemotaxis response regulator protein-glutamate methylesterase CheB [K03412; EC 3.1.1.61, 3.5.1.44]
DAQ1742_01581: Chemotaxis protein CheV [K03415]
cheR (DAQ1742_01435): Chemotaxis protein methyltransferase CheR [K00575; EC 2.1.1.80]
fliG (DAQ1742_02901): Flagellar motor switch protein FliG [K02410]
fliM (DAQ1742_02907): Flagellar motor switch protein FliM [K02416]
fliN (DAQ1742_02908): Flagellar motor switch protein FliN [K02417]
motA (DAQ1742_01430): Flagellar motor rotation protein MotA [K02556]
motB (DAQ1742_01431): Flagellar motor rotation protein MotB [K02557]

Name of this pathway: Bacterial chemotaxis - Dickeya aquatica
KEGG pathway daq02030
Class: Cellular Processes > Cell motility
